Organism: Zostera marina
Source: MapMan bin assignment (PLAZA 5.0)

Genes assigned to this bin (2):
- Zosma02g20950
- Zosma136g00070

MapMan bin: Lipid metabolism > lipid degradation > triacylglycerol lipase activities > diacyl-/triacylglycerol lipase activities > lipase (LIP)
Identifier: 5.7.1.2.2
Parent bin: Lipid metabolism > lipid degradation > triacylglycerol lipase activities > diacyl-/triacylglycerol lipase activities
